One subsystem of EMBL GEMs Flavobacterium terrae DSM 18829, a genome-scale metabolic model of Flavobacterium terrae DSM 18829: 9 reactions and 6 genes.
The model file names no subsystems; reactions are grouped by the subsystem or pathway that their identifiers have in BiGG, VMH, KEGG or MetaCyc, so a group may be only a fragment of its pathway.

reaction | equation | compartment | EC | gene rule | PMID
Murein D,D-carboxypeptidase (murein5p3p) (periplasm) | H2O + Two linked disacharide pentapeptide and tripeptide murein units (uncrosslinked, middle of chain) -> D-Alanine + Two linked disacharide tetrapeptide and tripeptide murein units (uncrosslinked, middle of chain) | periplasm | 3.4.16.4 | - | -
Murein polymerizing transglycosylase | 2 Undecaprenyl-diphospho-N-acetylmuramoyl-(N-acetylglucosamine)-L-ala-D-glu-meso-2,6-diaminopimeloyl-D-ala-D-ala [cytosol] -> 2 H+ [cytosol] + 2 Undecaprenyl diphosphate [cytosol] + Two linked disacharide pentapeptide murein units (uncrosslinked, middle of chain) [periplasm] | several | - | WP_073307970.1 or WP_073308152.1 or WP_073308593.1 or WP_073310166.1 | -
Murein crosslinking transpeptidase 1A:(A2pm->D-ala) (periplasm) | Two linked disacharide pentapeptide murein units (uncrosslinked, middle of chain) -> D-Alanine + Two disacharide linked murein units, pentapeptide crosslinked tetrapeptide (A2pm->D-ala) (middle of chain) | periplasm | - | WP_073308844.1 | -
Murein D,D-carboxypeptidase (murein5px4p) (periplasm) | H2O + Two disacharide linked murein units, pentapeptide crosslinked tetrapeptide (A2pm->D-ala) (middle of chain) -> D-Alanine + Two disacharide linked murein units, tetrapeptide corsslinked tetrapeptide (A2pm->D-ala) (middle of chain) | periplasm | 3.4.16.4 | - | -
Murein crosslinking transpeptidase 1B:(A2pm->A2pm) (periplasm) | Two linked disacharide pentapeptide murein units (uncrosslinked, middle of chain) -> D-Alanyl-D-alanine + Two disacharide linked murein units, pentapeptide corsslinked tripeptide (A2pm->A2pm) (middle of chain) | periplasm | - | WP_073308844.1 | -
Murein L,D-carboxypeptidase (murein5px3p) (periplasm) | H2O + Two disacharide linked murein units, pentapeptide corsslinked tripeptide (A2pm->A2pm) (middle of chain) -> D-Alanyl-D-alanine + Two disacharide linked murein units, tripeptide crosslinked tripeptide (A2pm->A2pm) (middle of chain) | periplasm | 3.4.17.13 | - | -
Murein polymerizing transglycosylase 2 (three linked units) | Undecaprenyl-diphospho-N-acetylmuramoyl-(N-acetylglucosamine)-L-ala-D-glu-meso-2,6-diaminopimeloyl-D-ala-D-ala [cytosol] + Two linked disacharide pentapeptide murein units (uncrosslinked, middle of chain) [periplasm] -> H+ [cytosol] + Undecaprenyl diphosphate [cytosol] + Three linked disacharide pentapeptide murein units (uncrosslinked, middle of chain) [periplasm] | several | - | WP_073307794.1 or WP_073308593.1 | -
Murein crosslinking transpeptidase 1A:(A2pm->D-ala) (periplasm) | Three linked disacharide pentapeptide murein units (uncrosslinked, middle of chain) -> 2 D-Alanine + Three disacharide linked murein units (pentapeptide crosslinked tetrapeptide (A2pm->D-ala) tetrapeptide corsslinked tetrapeptide (A2pm->D-ala)) (middle of chain) | periplasm | - | WP_073308844.1 | -
Murein D,D-carboxypeptidase (murein5px4px4p) (periplasm) | H2O + Three disacharide linked murein units (pentapeptide crosslinked tetrapeptide (A2pm->D-ala) tetrapeptide corsslinked tetrapeptide (A2pm->D-ala)) (middle of chain) -> D-Alanine + Three disacharide linked murein units (tetrapeptide crosslinked tetrapeptide (A2pm->D-ala) & tetrapeptide corsslinked tetrapeptide (A2pm->D-ala)) (middle of chain) | periplasm | 3.4.16.4 | - | -

Genes: WP_073308844.1, WP_073307970.1, WP_073308152.1, WP_073308593.1, WP_073310166.1, WP_073307794.1

Subsystem: Murein Biosynthesis